L-histidine biosynthesis in Absidia glauca

Class: Amino-acid biosynthesis. Proteins placed by automatic annotation (unreviewed entries).

Sub-pathway: L-histidine from 5-phospho-alpha-D-ribose 1-diphosphate
Step 1 of 9: ATP phosphoribosyltransferase (EC 2.4.2.17). Genes: ABSGL_10650.1 scaffold 12033 (A0A168QIG3)
  1-(5-phospho-beta-D-ribosyl)-ATP + diphosphate = 5-phospho-alpha-D-ribose 1-diphosphate + ATP [RHEA:18473]
Step 3 of 9: phosphoribosyl-AMP cyclohydrolase (EC 3.5.4.19); phosphoribosyl-ATP diphosphatase (EC 3.6.1.31); histidinol dehydrogenase (EC 1.1.1.23). Genes: ABSGL_04916.1 scaffold 6065 (A0A163JBB9)
  1-(5-phospho-beta-D-ribosyl)-5'-AMP + H2O = 1-(5-phospho-beta-D-ribosyl)-5-[(5-phospho-beta-D-ribosylamino)methylideneamino]imidazole-4-carboxamide [RHEA:20049]
  1-(5-phospho-beta-D-ribosyl)-ATP + H2O = 1-(5-phospho-beta-D-ribosyl)-5'-AMP + diphosphate + H(+) [RHEA:22828]
  L-histidinol + 2 NAD(+) + H2O = L-histidine + 2 NADH + 3 H(+) [RHEA:20641]
Step 4 of 9: 1-(5-phosphoribosyl)-5-[(5-phosphoribosylamino)methylideneamino]imidazole-4-carboxamide isomerase (EC 5.3.1.16). Genes: ABSGL_00193.1 scaffold 349 (A0A168KLB4)
  1-(5-phospho-beta-D-ribosyl)-5-[(5-phospho-beta-D-ribosylamino)methylideneamino]imidazole-4-carboxamide = 5-[(5-phospho-1-deoxy-D-ribulos-1-ylimino)methylamino]-1-(5-phospho-beta-D-ribosyl)imidazole-4-carboxamide [RHEA:15469]
Step 5 of 9: imidazole glycerol-phosphate synthase (EC 4.3.2.10); glutaminase (EC 3.5.1.2). Genes: ABSGL_10842.1 scaffold 12033 (A0A163JVA9)
  5-[(5-phospho-1-deoxy-D-ribulos-1-ylimino)methylamino]-1-(5-phospho-beta-D-ribosyl)imidazole-4-carboxamide + L-glutamine = D-erythro-1-(imidazol-4-yl)glycerol 3-phosphate + 5-amino-1-(5-phospho-beta-D-ribosyl)imidazole-4-carboxamide + L-glutamate + H(+) [RHEA:24793]
  L-glutamine + H2O = L-glutamate + NH4(+) [RHEA:15889]
Step 6 of 9: imidazoleglycerol-phosphate dehydratase (EC 4.2.1.19). Genes: ABSGL_05310.1 scaffold 6959 (A0A168N2B7)
  D-erythro-1-(imidazol-4-yl)glycerol 3-phosphate = 3-(imidazol-4-yl)-2-oxopropyl phosphate + H2O [RHEA:11040]
Step 8 of 9: histidinol-phosphatase (EC 3.1.3.15). Genes: ABSGL_13682.1 scaffold 14267 (A0A168S7S0)
  L-histidinol phosphate + H2O = L-histidinol + phosphate [RHEA:14465]
